Organism: Nocardioides psychrotolerans. Proteins placed by automatic annotation (unreviewed entries).

Sub-pathway: 7,8-diaminononanoate from 8-amino-7-oxononanoate (SAM route)
Step 1 of 1: adenosylmethionine--8-amino-7-oxononanoate transaminase (EC 2.6.1.62). Genes: bioA (SAMN05216561_102185, A0A1I3CRH4)
  (8S)-8-amino-7-oxononanoate + S-adenosyl-L-methionine = S-adenosyl-4-methylsulfanyl-2-oxobutanoate + (7R,8S)-7,8-diammoniononanoate [RHEA:16861]

Sub-pathway: biotin from 7,8-diaminononanoate
Step 1 of 2: dethiobiotin synthase (EC 6.3.3.3). Genes: bioD (SAMN05216561_102183, A0A1I3CR49)
  (7R,8S)-7,8-diammoniononanoate + CO2 + ATP = (4R,5S)-dethiobiotin + ADP + phosphate + 3 H(+) [RHEA:15805]
Step 2 of 2: biotin synthase (EC 2.8.1.6). Genes: bioB (SAMN05216561_102186, A0A1I3CRH9)
  (4R,5S)-dethiobiotin + (sulfur carrier)-SH + 2 reduced [2Fe-2S]-[ferredoxin] + 2 S-adenosyl-L-methionine = (sulfur carrier)-H + biotin + 2 5'-deoxyadenosine + 2 L-methionine + 2 oxidized [2Fe-2S]-[ferredoxin] [RHEA:22060]

Pathway: biotin biosynthesis (cofactor biosynthesis) in Nocardioides psychrotolerans.
